Pentose phosphate pathway in Sphaerobacter thermophilus DSM 20745

Class: Carbohydrate degradation. Proteins placed by automatic annotation (unreviewed entries).

Sub-pathway: D-ribose 5-phosphate from D-ribulose 5-phosphate (non-oxidative stage)
Step 1 of 1: ribose-5-phosphate isomerase (EC 5.3.1.6). Genes: rpiA (Sthe_1758, D1C4M5)
  aldehydo-D-ribose 5-phosphate = D-ribulose 5-phosphate [RHEA:14657]

Sub-pathway: D-glyceraldehyde 3-phosphate and beta-D-fructose 6-phosphate from D-ribose 5-phosphate and D-xylulose 5-phosphate (non-oxidative stage)
Step 2 of 3: transaldolase (EC 2.2.1.2). Genes: tal (Sthe_2434, D1C7X8)
  D-sedoheptulose 7-phosphate + D-glyceraldehyde 3-phosphate = D-erythrose 4-phosphate + beta-D-fructose 6-phosphate [RHEA:17053]

Sub-pathway: D-ribulose 5-phosphate from D-glucose 6-phosphate (oxidative stage)
Step 1 of 3: glucose-6-phosphate dehydrogenase (NADP(+)) (EC 1.1.1.49); glucose-6-phosphate dehydrogenase [NAD(P)(+)] (EC 1.1.1.363). Genes: zwf (Sthe_2436, D1C7Y0)
  D-glucose 6-phosphate + NADP(+) = 6-phospho-D-glucono-1,5-lactone + NADPH + H(+) [RHEA:15841]
Step 2 of 3: 6-phosphogluconolactonase (EC 3.1.1.31). Genes: pgl (Sthe_2438, D1C7Y2)
  6-phospho-D-glucono-1,5-lactone + H2O = 6-phospho-D-gluconate + H(+) [RHEA:12556]
